Molybdopterin biosynthesis in Agitococcus lubricus

Class: Cofactor biosynthesis. Proteins placed by automatic annotation (unreviewed entries).

Member: molybdopterin synthase (EC 2.8.1.12). Genes: C8N29_10873 (A0A2T5IYV5)
  2 [molybdopterin-synthase sulfur-carrier protein]-C-terminal-Gly-aminoethanethioate + cyclic pyranopterin phosphate + H2O = molybdopterin + 2 [molybdopterin-synthase sulfur-carrier protein]-C-terminal Gly-Gly + 2 H(+) [RHEA:26333]
Member: molybdopterin molybdotransferase (EC 2.10.1.1). Genes: C8N29_11629 (A0A2T5IVH1)
  adenylyl-molybdopterin + molybdate = Mo-molybdopterin + AMP + H(+) [RHEA:35047]
Member: GTP 3',8-cyclase (EC 4.1.99.22). Genes: moaA (C8N29_11627, A0A2T5IVM4)
  GTP + AH2 + S-adenosyl-L-methionine = (8S)-3',8-cyclo-7,8-dihydroguanosine 5'-triphosphate + 5'-deoxyadenosine + L-methionine + A + H(+) [RHEA:49576]
Member: cyclic pyranopterin monophosphate synthase (EC 4.6.1.17). Genes: moaC (C8N29_10875, A0A2T5IYX1)
  (8S)-3',8-cyclo-7,8-dihydroguanosine 5'-triphosphate = cyclic pyranopterin phosphate + diphosphate [RHEA:49580]
Other members. Genes: C8N29_11628 (A0A2T5IVE7), C8N29_10874 (A0A2T5IYV8)
